Gut microbiome atlas model msp_2000: Terpenoid backbone biosynthesis
Organism: unclassified Phascolarctobacterium (metagenomic species pangenome msp_2000)
16 reactions.
The model file names no subsystems; reactions are grouped by the subsystem or pathway that their identifiers have in BiGG, VMH, KEGG or MetaCyc, so a group may be only a fragment of its pathway.

1. (R)-Mevalonate:NAD+ oxidoreductase (CoA-acetylating), EC 1.1.1.88
   2 NAD + CoA + Mevalonic acid ⇌ 2 NADH + 2 H+ + HMG-CoA  (cytosol)

2. ATP:(R)-5-phosphomevalonate phosphotransferase, EC 2.7.4.2
   ATP + 5-phosphomevalonate ⇌ ADP + 5-diphosphomevalonate  (cytosol)

3. ATP:(R)-5-diphosphomevalonate carboxy-lyase (dehydrating), EC 4.1.1.33
   ATP + 5-diphosphomevalonate → ADP + Phosphate + CO2 + Isopentenyldiphosphate  (cytosol)

4. Isopentenyl-diphosphate delta3-delta2-isomerase, EC 5.3.3.2
   Isopentenyldiphosphate ⇌ DMAPP  (cytosol)

5. Dimethylallyl-diphosphate:isopentenyl-diphosphate, EC 2.5.1.1, 2.5.1.10, 2.5.1.29
   Isopentenyldiphosphate + DMAPP → PPi + Geranyldiphosphate  (cytosol)

6. Geranyl-diphosphate:isopentenyl-diphosphate geranyltrans-transferase, EC 2.5.1.1, 2.5.1.10, 2.5.1.29
   Isopentenyldiphosphate + Geranyldiphosphate → PPi + Farnesyldiphosphate  (cytosol)

7. trans,trans-Farnesyl-diphosphate:isopentenyl-diphosphate, EC 2.5.1.29
   Isopentenyldiphosphate + Farnesyldiphosphate → PPi + Geranylgeranyl diphosphate  (cytosol)

8. decaprenyl synthase, EC 2.5.1.91
   7 Isopentenyldiphosphate + Farnesyldiphosphate → 7 PPi + all trans Decaprenyl diphosphate  (cytosol)

9. di-trans,poly-cis-Decaprenyl-diphosphate:isopentenyl-diphosphate, EC 2.5.1.31
   7 Isopentenyldiphosphate + trans,trans,cis-Geranylgeranyl diphosphate → 7 PPi + Bactoprenyl diphosphate  (cytosol)

10. CTP: 2-C-Methyl-D-erythritol 4-phosphate cytidylyltransferase, EC 2.7.7.60
   CTP + 2-C-methyl-D-erythritol4-phosphate ⇌ PPi + 4--cytidine5-diphospho-2-C-methyl-D-erythritol  (cytosol)

11. ATP: 4-(Cytidine 5'-diphospho)-2-C-methyl-D-erythritol, EC 2.7.1.148
   ATP + 4--cytidine5-diphospho-2-C-methyl-D-erythritol ⇌ ADP + 2-phospho-4--cytidine5-diphospho-2-C-methyl-D-erythritol  (cytosol)

12. 2-Phospho-4-(cytidine 5'-diphospho)-2-C-methyl-D-erythritol, EC 4.6.1.12
   CMP + 2-C-methyl-D-erythritol2-4-cyclodiphosphate → 2-phospho-4--cytidine5-diphospho-2-C-methyl-D-erythritol  (cytosol)

13. 1-Deoxy-D-xylulose-5-phosphate isomeroreductase, EC 1.1.1.267
   NADP + 2-C-methyl-D-erythritol4-phosphate ⇌ NADPH + H+ + 1-deoxy-D-xylulose5-phosphate  (cytosol)

14. (E)-4-hydroxy-3-methylbut-2-en-1-yl-diphosphate:oxidized ferredoxinoxidoreductase (hydrating), EC 1.17.7.1
   2-C-methyl-D-erythritol2-4-cyclodiphosphate + 2 Reducedferredoxin ⇌ H2O + 1-Hydroxy-2-methyl-2-butenyl 4-diphosphate + 2 Oxidizedferredoxin  (cytosol)

15. isopentenyl-diphosphate:NAD(P)+ oxidoreductase, EC 1.17.1.2
   NADPH + H+ + 1-Hydroxy-2-methyl-2-butenyl 4-diphosphate → H2O + NADP + Isopentenyldiphosphate  (cytosol)

16. 1-hydroxy-2-methyl-2-(E)-butenyl 4-diphosphate reductase (dmpp), EC 1.17.1.2
   NADH + H+ + 1-Hydroxy-2-methyl-2-butenyl 4-diphosphate → H2O + NAD + DMAPP  (cytosol)